Organism: Carica papaya
Source: MapMan bin assignment (PLAZA 5.0)

Genes assigned to this bin (1):
- Cpa.g.sc104.100

MapMan bin: Vesicle trafficking > endocytic trafficking > Retromer-mediated protein recycling > regulatory factor (SNX1)
Identifier: 22.4.2.2
Parent bin: Vesicle trafficking > endocytic trafficking > Retromer-mediated protein recycling
